Organism: Pseudomonas aeruginosa PAO1. Proteins placed by automatic annotation (unreviewed entries).

Sub-pathway: adenosylcobalamin from cob(II)yrinate a,c-diamide
Step 2 of 7: corrinoid adenosyltransferase (EC 2.5.1.17). Genes: PA4399 (Q9HW07)
  2 cob(II)yrinate a,c diamide + reduced [electron-transfer flavoprotein] + 2 ATP = 2 adenosylcob(III)yrinate a,c-diamide + 2 triphosphate + oxidized [electron-transfer flavoprotein] + 3 H(+) [RHEA:11528]
  2 cob(II)alamin + reduced [electron-transfer flavoprotein] + 2 ATP = 2 adenosylcob(III)alamin + 2 triphosphate + oxidized [electron-transfer flavoprotein] + 3 H(+) [RHEA:28671]

Not placed at a step:
Other members. Genes: PA2909 (Q9HZT8), cobJ (PA2903, Q9HZU4)

Pathway: adenosylcobalamin biosynthesis (cofactor biosynthesis) in Pseudomonas aeruginosa PAO1.
